# Folate biosynthesis - Aethina tumida (small hive beetle)
KEGG pathway atd00790
Organism: Aethina tumida (small hive beetle) (Eukaryotes > Animals > Insects > Coleoptera)
The steps and any description are KEGG's general ones. This genome's genes are matched to them by orthology.
Class: Metabolism > Metabolism of cofactors and vitamins

## Tetrahydrobiopterin biosynthesis, GTP => BH4 (module M00842, complete in this genome)
1. GTP => Formamidopyrimidine nucleoside triphosphate. GTP + H2O <=> Formamidopyrimidine nucleoside triphosphate (R00428, EC 3.5.4.16). Catalysed by GTP cyclohydrolase IA: Pu (109600216).
2. Formamidopyrimidine nucleoside triphosphate => 2,5-Diaminopyrimidine nucleoside triphosphate. Formamidopyrimidine nucleoside triphosphate + H2O <=> 2,5-Diaminopyrimidine nucleoside triphosphate + Formate (R05046, EC 3.5.4.16). Catalysed by GTP cyclohydrolase IA: Pu.
3. 2,5-Diaminopyrimidine nucleoside triphosphate <=> 2,5-Diamino-6-(5'-triphosphoryl-3',4'-trihydroxy-2'-oxopentyl)-amino-4-oxopyrimidine (R05048, EC 3.5.4.16). Catalysed by GTP cyclohydrolase IA: Pu.
4. 2,5-Diamino-6-(5'-triphosphoryl-3',4'-trihydroxy-2'-oxopentyl)-amino-4-oxopyrimidine => 7,8-Dihydroneopterin 3'-triphosphate. 7,8-Dihydroneopterin 3'-triphosphate + H2O <=> 2,5-Diamino-6-(5'-triphosphoryl-3',4'-trihydroxy-2'-oxopentyl)-amino-4-oxopyrimidine (R04639, EC 3.5.4.16). Catalysed by GTP cyclohydrolase IA: Pu.
5. 7,8-Dihydroneopterin 3'-triphosphate => 6-Pyruvoyltetrahydropterin. 7,8-Dihydroneopterin 3'-triphosphate <=> 6-Pyruvoyltetrahydropterin + Triphosphate (R04286, EC 4.2.3.12). Catalysed by 6-pyruvoyltetrahydropterin/6-carboxytetrahydropterin synthase: purple (109604238).
6. 6-Pyruvoyltetrahydropterin => Tetrahydrobiopterin. Tetrahydrobiopterin + 2 NADP+ <=> 6-Pyruvoyltetrahydropterin + 2 NADPH + 2 H+ (R08208, EC 1.1.1.153). Catalysed by sepiapterin reductase: 109599947.

## Molybdenum cofactor biosynthesis, GTP => molybdenum cofactor (module M00880, complete in this genome)
1. GTP => (8S)-3',8-Cyclo-7,8-dihydroguanosine 5'-triphosphate. GTP + S-Adenosyl-L-methionine + Reduced acceptor <=> (8S)-3',8-Cyclo-7,8-dihydroguanosine 5'-triphosphate + 5'-Deoxyadenosine + L-Methionine + Acceptor (R09394, EC 4.1.99.22). Catalysed by GTP 3',8-cyclase / cyclic pyranopterin monophosphate synthase: Mocs1 (109603687).
2. (8S)-3',8-Cyclo-7,8-dihydroguanosine 5'-triphosphate => Precursor Z. (8S)-3',8-Cyclo-7,8-dihydroguanosine 5'-triphosphate + H2O <=> Precursor Z + Diphosphate (R11372, EC 4.6.1.17). Catalysed by GTP 3',8-cyclase / cyclic pyranopterin monophosphate synthase: Mocs1.
3. Precursor Z => Molybdopterin. Precursor Z + 2 Thiocarboxy-[sulfur-carrier protein] <=> Molybdopterin + 2 Sulfur-carrier protein (R09395, EC 2.8.1.12). Catalysed by molybdopterin synthase catalytic subunit: Mocs2B (109594771), 109606085.
4. Molybdopterin => Adenylated molybdopterin. ATP + Molybdopterin <=> Diphosphate + Adenylated molybdopterin (R09726, EC 2.7.7.75). Catalysed by gephyrin: cin (109605461).
5. Adenylated molybdopterin => Molybdoenzyme molybdenum cofactor. Adenylated molybdopterin + Molybdate <=> Molybdoenzyme molybdenum cofactor + AMP + H2O (R09735, EC 2.10.1.1). Catalysed by gephyrin: cin.

## Tetrahydrofolate biosynthesis, GTP => THF (module M00126, partly present)
1. GTP => Formamidopyrimidine nucleoside triphosphate. Reaction R00428 (Pu), as in step 1 of module M00842.
2. Formamidopyrimidine nucleoside triphosphate => 2,5-Diaminopyrimidine nucleoside triphosphate. Reaction R05046 (Pu), as in step 2 of module M00842.
3. 2,5-Diaminopyrimidine nucleoside triphosphate => 2,5-Diamino-6-(5'-triphosphoryl-3',4'-trihydroxy-2'-oxopentyl)-amino-4-oxopyrimidine. Reaction R05048 (Pu), as in step 3 of module M00842.
4. 2,5-Diamino-6-(5'-triphosphoryl-3',4'-trihydroxy-2'-oxopentyl)-amino-4-oxopyrimidine => 7,8-Dihydroneopterin 3'-triphosphate. Reaction R04639 (Pu), as in step 4 of module M00842.
5. 7,8-Dihydroneopterin 3'-triphosphate => Dihydroneopterin phosphate. Reaction R04638. No gene is listed for this step.
6. Dihydroneopterin phosphate => 7,8-Dihydroneopterin. Reaction R04621. No gene is listed for this step.
* Alternative to steps 5-6: 7,8-Dihydroneopterin 3'-triphosphate => 7,8-Dihydroneopterin. 7,8-Dihydroneopterin 3'-triphosphate + 3 H2O <=> 7,8-Dihydroneopterin + 3 Orthophosphate (R04620, EC 3.1.3.1). Catalysed by alkaline phosphatase: 109599554, 109599708, 109603951.
7. 7,8-Dihydroneopterin => 6-(Hydroxymethyl)-7,8-dihydropterin. Reaction R03504. No gene is listed for this step.
8. 6-(Hydroxymethyl)-7,8-dihydropterin => 6-Hydroxymethyl-7,8-dihydropterin diphosphate. Reaction R03503. No gene is listed for this step.
9. From the product of step 7: 6-(Hydroxymethyl)-7,8-dihydropterin => Dihydropteroate. Reaction R03066. No gene is listed for this step.
10. From the product of step 8: 6-Hydroxymethyl-7,8-dihydropterin diphosphate => Dihydropteroate. Reaction R03067. No gene is listed for this step.
11. Dihydropteroate => Dihydrofolate. ATP + Dihydropteroate + L-Glutamate <=> ADP + Orthophosphate + Dihydrofolate (R02237, EC 6.3.2.17). Catalysed by folylpolyglutamate synthase: 109602921.
12. Dihydrofolate <=> Tetrahydrofolate. Tetrahydrofolate + NAD+ <=> Dihydrofolate + NADH + H+ (R00936, EC 1.5.1.3). Catalysed by dihydrofolate reductase: 109605785. Alternatively: Tetrahydrofolate + NADP+ <=> Dihydrofolate + NADPH + H+ (R00939, EC 1.5.1.3). Catalysed by dihydrofolate reductase: 109605785.

## Further reactions
* 7,8-Dihydroneopterin 3'-triphosphate => 6-Carboxy-5,6,7,8-tetrahydropterin. 7,8-Dihydroneopterin 3'-triphosphate + H2O <=> 6-Carboxy-5,6,7,8-tetrahydropterin + Acetaldehyde + Triphosphate (R09959, EC 4.1.2.50). Catalysed by 6-pyruvoyltetrahydropterin/6-carboxytetrahydropterin synthase: purple.
* Dihydrofolate <=> Folate. Dihydrofolate + NAD+ <=> Folate + NADH + H+ (R02235, EC 1.5.1.3). Catalysed by dihydrofolate reductase: 109605785.
* Folate => Tetrahydrofolate. Tetrahydrofolate + 2 NAD+ <=> Folate + 2 NADH + 2 H+ (R00937, EC 1.5.1.3). Catalysed by dihydrofolate reductase: 109605785.
* Tetrahydrofolate <=> THF-L-glutamate. ATP + Tetrahydrofolate + L-Glutamate <=> ADP + Orthophosphate + THF-L-glutamate (R00942, EC 6.3.2.17). Catalysed by folylpolyglutamate synthase: 109602921.
* Folate => Tetrahydrofolate. Tetrahydrofolate + 2 NADP+ <=> Folate + 2 NADPH + 2 H+ (R00940, EC 1.5.1.3). Catalysed by dihydrofolate reductase: 109605785.
* Dihydrofolate <=> Folate. Dihydrofolate + NADP+ <=> Folate + NADPH + H+ (R02236, EC 1.5.1.3). Catalysed by dihydrofolate reductase: 109605785.
* 6-Pyruvoyltetrahydropterin => Pyrimidodiazepine. Pyrimidodiazepine + Glutathione disulfide + H2O <=> 6-Pyruvoyltetrahydropterin + 2 Glutathione (R03984, EC 1.5.4.1). Catalysed by pyrimidodiazepine synthase: 109594047, 109594062, 109600220.
* 6-Pyruvoyltetrahydropterin => 6-Lactoyl-5,6,7,8-tetrahydropterin. 6-Lactoyl-5,6,7,8-tetrahydropterin + NADP+ <=> 6-Pyruvoyltetrahydropterin + NADPH + H+ (R04285, EC 1.1.1.184, 1.1.1.21). Catalysed by aldehyde reductase: 109596988; carbonyl reductase 1: 109597522, 109597585.
* 6-Lactoyl-5,6,7,8-tetrahydropterin => Tetrahydrobiopterin. Tetrahydrobiopterin + NADP+ <=> 6-Lactoyl-5,6,7,8-tetrahydropterin + NADPH + H+ (R01813, EC 1.1.1.153). Catalysed by sepiapterin reductase: 109599947.
* Tetrahydrobiopterin => 4a-Hydroxytetrahydrobiopterin. L-Phenylalanine + Tetrahydrobiopterin + Oxygen <=> L-Tyrosine + 4a-Hydroxytetrahydrobiopterin (R07211, EC 1.14.16.1). Catalysed by phenylalanine-4-hydroxylase: 109596816.
* Dihydrobiopterin <=> Tetrahydrobiopterin. Dihydrobiopterin + NADH + H+ <=> Tetrahydrobiopterin + NAD+ (R01793, EC 1.5.1.34). Catalysed by dihydropteridine reductase: 109595462, 109595472, 109596444.
* Tetrahydrobiopterin => 4a-Hydroxytetrahydrobiopterin. L-Tyrosine + Tetrahydrobiopterin + Oxygen <=> 3,4-Dihydroxy-L-phenylalanine + 4a-Hydroxytetrahydrobiopterin (R07212, EC 1.14.16.2). Catalysed by tyrosine 3-monooxygenase: ple (109599398).
* Tetrahydrobiopterin => 4a-Hydroxytetrahydrobiopterin. L-Tryptophan + Tetrahydrobiopterin + Oxygen <=> 5-Hydroxy-L-tryptophan + 4a-Hydroxytetrahydrobiopterin (R07213, EC 1.14.16.4). Catalysed by tryptophan 5-monooxygenase: 109598736.
* Dihydrobiopterin <=> Tetrahydrobiopterin. Dihydrobiopterin + NADPH + H+ <=> Tetrahydrobiopterin + NADP+ (R01794, EC 1.5.1.34). Catalysed by dihydropteridine reductase: 109595462, 109595472, 109596444.
* 7,8-Dihydrobiopterin => Tetrahydrobiopterin. Tetrahydrobiopterin + NADP+ <=> 7,8-Dihydrobiopterin + NADPH + H+ (R11765, EC 1.5.1.3). Catalysed by dihydrofolate reductase: 109605785.
* Sepiapterin => 7,8-Dihydrobiopterin. 7,8-Dihydrobiopterin + NADP+ <=> Sepiapterin + NADPH + H+ (R02975, EC 1.1.1.153, 1.1.1.184). Catalysed by sepiapterin reductase: 109599947; carbonyl reductase 1: 109597522, 109597585.
* 6-Pyruvoyltetrahydropterin => 6-(1'-Hydroxy-2'-oxopropyl)-tetrahydropterin. 6-(1'-Hydroxy-2'-oxopropyl)-tetrahydropterin + NADP+ <=> 6-Pyruvoyltetrahydropterin + NADPH + H+ (R11763, EC 1.1.1.153). Catalysed by sepiapterin reductase: 109599947.
* 6-(1'-Hydroxy-2'-oxopropyl)-tetrahydropterin => Tetrahydrobiopterin. Tetrahydrobiopterin + NADP+ <=> 6-(1'-Hydroxy-2'-oxopropyl)-tetrahydropterin + NADPH + H+ (R11764, EC 1.1.1.21). Catalysed by aldehyde reductase: 109596988.
* Molybdoenzyme molybdenum cofactor => Thio-molybdenum cofactor. Molybdoenzyme molybdenum cofactor + L-Cysteine + Reduced acceptor + H+ <=> Thio-molybdenum cofactor + L-Alanine + H2O + Acceptor (R11583, EC 2.8.1.9). Catalysed by molybdenum cofactor sulfurtransferase: mal (109598745).
* THF-polyglutamate <=> THF-polyglutamate. ATP + THF-polyglutamate(n) + L-Glutamate <=> ADP + Orthophosphate + THF-polyglutamate(n+1) (R04241, EC 6.3.2.17). Catalysed by folylpolyglutamate synthase: 109602921.
* THF-polyglutamate => Tetrahydrofolate. THF-polyglutamate + (n-1) H2O <=> Tetrahydrofolate + (n-1) L-Glutamate (R04242, EC 3.4.19.9). Catalysed by gamma-glutamyl hydrolase: 109605216.

## Modules complete in this genome
* Tetrahydrobiopterin biosynthesis, GTP => BH4 (M00842)
* Molybdenum cofactor biosynthesis, GTP => molybdenum cofactor (M00880)
